# Protein modification > phosphorylation > TKL protein kinase superfamily > protein kinase (WAK/WAKL)

Organism: Durio zibethinus
Source: MapMan bin assignment (PLAZA 5.0)

Genes assigned to this bin (33):
- Duzib093G0598
- Duzib212G0713
- Duzib187G1311
- Duzib114G0245
- Duzib116G0493
- Duzib041G0723
- Duzib212G0725
- Duzib212G0054
- Duzib093G1203
- Duzib093G1380
- Duzib268G1540
- Duzib093G0949
- Duzib114G0279
- Duzib093G0921
- Duzib212G0794
- Duzib041G0749
- Duzib116G0333
- Duzib212G0397
- Duzib106G1394
- Duzib093G1493
- Duzib212G0126
- Duzib170G0192
- Duzib083G0002
- Duzib212G0825
- Duzib093G1395
- Duzib177G0809
- Duzib170G0685
- Duzib147G0864
- Duzib106G0898
- Duzib116G0607
- Duzib093G0252
- Duzib093G2073
- Duzib093G0025

Identifier: 18.4.1.25
Parent bin: Protein modification > phosphorylation > TKL protein kinase superfamily
